One subsystem of Path2Models BMID000000140792, a genome-scale metabolic model of Drosophila sechellia: 1 reaction and 1 gene.
The model assigns no subsystems; reactions are grouped by the KEGG pathway of their KEGG reaction, so a group may be only a fragment of its pathway. Arrows are two-way because the pipeline did not curate directions.

- H(+) + malonyl-CoA(5-) + ADP + phosphate <-> acetyl-CoA(4-) + ATP + bicarbonate in the intracellular. Acetyl-CoA:carbon-dioxide ligase (ADP-forming) (EC 6.4.1.2), encoded by ACC [Dsec_GM20735].

Subsystem: Tetracycline biosynthesis